MT-ND3: predicted functional interactions
Reactome functional interaction network. Organism: Homo sapiens.

MT-ND3 has a predicted functional interaction (classifier score) with MT-CO1 (0.91), MT-CO3 (0.92), MT-CYB (0.92), MT-ND4L (0.93).